A KEGG organism pathway
Organism: Methylobacterium currus (Prokaryotes > Bacteria > Alphaproteobacteria > Methylobacterium)
The steps and any description are KEGG's general ones. This genome's genes are matched to them by orthology.

Reactions
5-Oxopentanoate <=> Glutarate. 5-Oxopentanoate + NAD+ + H2O <=> Glutarate + NADH + H+ (R02401, EC 1.2.1.20). Catalysed by succinate-semialdehyde dehydrogenase / glutarate-semialdehyde dehydrogenase: DA075_19150, DA075_32005.
Glutarate => Glutaryl-CoA. Glutarate + Succinyl-CoA <=> Glutaryl-CoA + Succinate (R13035, EC 2.8.3.-). Catalysed by glutaryl-CoA transferase: DA075_25850.
Glutaryl-CoA => Crotonoyl-CoA. Glutaryl-CoA + Electron-transferring flavoprotein <=> Crotonoyl-CoA + Reduced electron-transferring flavoprotein + CO2 (R02488, EC 1.3.8.6). Catalysed by glutaryl-CoA dehydrogenase: DA075_11775.
Crotonoyl-CoA => (S)-3-Hydroxybutanoyl-CoA. (S)-3-Hydroxybutanoyl-CoA <=> Crotonoyl-CoA + H2O (R03026, EC 4.2.1.17). Catalysed by enoyl-CoA hydratase: DA075_27565; 3-hydroxyacyl-CoA dehydrogenase / enoyl-CoA hydratase / 3-hydroxybutyryl-CoA epimerase: DA075_10740.
(S)-3-Hydroxybutanoyl-CoA <=> Acetoacetyl-CoA. (S)-3-Hydroxybutanoyl-CoA + NAD+ <=> Acetoacetyl-CoA + NADH + H+ (R01975, EC 1.1.1.35). Catalysed by 3-hydroxyacyl-CoA dehydrogenase / enoyl-CoA hydratase / 3-hydroxybutyryl-CoA epimerase: DA075_10740.
Acetoacetyl-CoA => Acetyl-CoA. 2 Acetyl-CoA <=> CoA + Acetoacetyl-CoA (R00238, EC 2.3.1.9). Catalysed by acetyl-CoA C-acetyltransferase: DA075_02695, DA075_02710, DA075_10730, DA075_14420, DA075_19060, DA075_23330.
L-Lysine <=> D-Lysine (R00460, EC 5.1.1.10). Catalysed by amino-acid racemase: DA075_03430.
D-Lysine <=> 6-Amino-2-oxohexanoate (R13034). Catalysed by D-lysine oxidase: DA075_32825.
L-Pipecolate => (S)-2,3,4,5-Tetrahydropyridine-2-carboxylate. (S)-2,3,4,5-Tetrahydropyridine-2-carboxylate <=> L-Pipecolate (R08414). Catalysed by L-pipecolate oxidase: DA075_22915.
L-2-Aminoadipate 6-semialdehyde <=> L-2-Aminoadipate (R13037). Catalysed by L-aminoadipate-semialdehyde dehydrogenase: DA075_24695.
[Dihydrolipoyllysine-residue succinyltransferase] S-glutaryldihydrolipoyllysine => Glutaryl-CoA. Glutaryl-CoA + Enzyme N6-(dihydrolipoyl)lysine <=> CoA + [Dihydrolipoyllysine-residue succinyltransferase] S-glutaryldihydrolipoyllysine (R02571, EC 2.3.1.61). Catalysed by 2-oxoglutarate dehydrogenase E2 component (dihydrolipoamide succinyltransferase): DA075_12040.
Enzyme N6-(dihydrolipoyl)lysine => Enzyme N6-(lipoyl)lysine. Enzyme N6-(dihydrolipoyl)lysine + NAD+ <=> Enzyme N6-(lipoyl)lysine + NADH + H+ (R07618, EC 1.8.1.4). Catalysed by dihydrolipoyl dehydrogenase: lpdA (DA075_04155), lpdA (DA075_06270), DA075_12030, lpdA (DA075_15650), DA075_26150.
L-Lysine <=> (3S)-3,6-Diaminohexanoate (R00461, EC 5.4.3.2). Catalysed by lysine 2,3-aminomutase: DA075_09285.
(S)-5-Amino-3-oxohexanoic acid => Acetoacetate + L-3-Aminobutyryl-CoA. (S)-5-Amino-3-oxohexanoic acid + Acetyl-CoA <=> L-3-Aminobutyryl-CoA + Acetoacetate (R10564, EC 2.3.1.247). Catalysed by 3-keto-5-aminohexanoate cleavage enzyme: DA075_12485.
D-Lysine <=> 6-Amino-2-oxohexanoate. D-Lysine + 2-Oxo acid <=> 6-Amino-2-oxohexanoate + D-Amino acid (R02851, EC 2.6.1.21). Catalysed by D-alanine transaminase: DA075_13595.
4-Trimethylammoniobutanal => 4-Trimethylammoniobutanoate. 4-Trimethylammoniobutanal + NAD+ + H2O <=> 4-Trimethylammoniobutanoate + NADH + H+ (R03283, EC 1.2.1.3). Catalysed by aldehyde dehydrogenase (NAD+): DA075_01990, DA075_02040, DA075_29320.

This pathway is Lysine degradation - Methylobacterium currus.
KEGG pathway mee00310
Class: Metabolism > Amino acid metabolism
